# PGSC0003DMG401007392 targets

Organism: Solanum tuberosum
Source: PlantRegMap
Method: promoter motif matches that lie in conserved elements or pass the FunTFBS conservation filter

Targets with a functional binding site (FunTFBS) (60):
PGSC0003DMG400000106, PGSC0003DMG400001437, PGSC0003DMG400001789, PGSC0003DMG400001802, PGSC0003DMG400002154, PGSC0003DMG400003219, PGSC0003DMG400003499, PGSC0003DMG400003543, PGSC0003DMG400003994, PGSC0003DMG400004942, PGSC0003DMG400006669, PGSC0003DMG400006863, PGSC0003DMG400006917, PGSC0003DMG400006942, PGSC0003DMG400008030, PGSC0003DMG400008143, PGSC0003DMG400008156, PGSC0003DMG400008818, PGSC0003DMG400009904, PGSC0003DMG400010420, PGSC0003DMG400014430, PGSC0003DMG400015208, PGSC0003DMG400015601, PGSC0003DMG400016538, PGSC0003DMG400018462,
PGSC0003DMG400018954, PGSC0003DMG400019321, PGSC0003DMG400020466, PGSC0003DMG400020551, PGSC0003DMG400021976, PGSC0003DMG400021977, PGSC0003DMG400022346, PGSC0003DMG400022699, PGSC0003DMG400023710, PGSC0003DMG400024712, PGSC0003DMG400027852, PGSC0003DMG400028428, PGSC0003DMG400028641, PGSC0003DMG400028700, PGSC0003DMG400029069, PGSC0003DMG400030452, PGSC0003DMG400030890, PGSC0003DMG400031091, PGSC0003DMG400034454, PGSC0003DMG400034832, PGSC0003DMG400037693, PGSC0003DMG400039782, PGSC0003DMG400040232, PGSC0003DMG400042046, PGSC0003DMG400043297,
PGSC0003DMG400045873, PGSC0003DMG401011931, PGSC0003DMG401012062, PGSC0003DMG401014814, PGSC0003DMG401019343, PGSC0003DMG401022202, PGSC0003DMG402006082, PGSC0003DMG402011931, PGSC0003DMG402021149, PGSC0003DMG404013246

Targets with a motif in a conserved element (218):
PGSC0003DMG400031199, PGSC0003DMG400017041, PGSC0003DMG400020401, PGSC0003DMG400013287, PGSC0003DMG400012916, PGSC0003DMG400013922, def4, PGSC0003DMG400030351, PGSC0003DMG400021609, PGSC0003DMG400020299, PGSC0003DMG402021429, PGSC0003DMG400025757, PGSC0003DMG402009291, PGSC0003DMG400017528, PGSC0003DMG401014290, PGSC0003DMG400015442, PGSC0003DMG400017165, PGSC0003DMG400011990, PGSC0003DMG400017461, PGSC0003DMG401015193, PGSC0003DMG400037723, PGSC0003DMG400003312, PGSC0003DMG400007809, PGSC0003DMG400011099, PGSC0003DMG400013864,
PGSC0003DMG400024725, PGSC0003DMG400026037, PGSC0003DMG402031302, PGSC0003DMG400009941, PGSC0003DMG400028406, PGSC0003DMG400019606, PGSC0003DMG402027248, PGSC0003DMG400000140, PGSC0003DMG400022783, PGSC0003DMG400028073, PGSC0003DMG400008893, PGSC0003DMG400008056, PGSC0003DMG400024632, PGSC0003DMG400003761, PGSC0003DMG401032495, PGSC0003DMG400041960, PGSC0003DMG400011833, PGSC0003DMG400017853, PGSC0003DMG400026176, PGSC0003DMG400009934, PGSC0003DMG400031075, PGSC0003DMG400004703, PGSC0003DMG400017967, PGSC0003DMG400024916, PGSC0003DMG400009349,
PGSC0003DMG400028375, PGSC0003DMG400008884, PGSC0003DMG402000527, PGSC0003DMG400019420, PGSC0003DMG400036067, PGSC0003DMG400008376, PGSC0003DMG401003893, PGSC0003DMG401023705, PGSC0003DMG400008203, PGSC0003DMG400017715, PGSC0003DMG400009956, PGSC0003DMG400023080, ndhI, PGSC0003DMG400006588, PGSC0003DMG400027449, PGSC0003DMG400025799, PGSC0003DMG400018469, PGSC0003DMG400032270, PGSC0003DMG400009876, PGSC0003DMG401015669, PGSC0003DMG400020655, PGSC0003DMG400020105, PGSC0003DMG400026345, PGSC0003DMG400009894, PGSC0003DMG401023504,
PGSC0003DMG400034310, PGSC0003DMG401017656, PGSC0003DMG400023862, PGSC0003DMG400001593, PGSC0003DMG402014805, PGSC0003DMG400012425, PGSC0003DMG400011449, PGSC0003DMG400026318, PGSC0003DMG400018115, PGSC0003DMG400011611, PGSC0003DMG400019345, orfB, PGSC0003DMG400004614, PGSC0003DMG400010322, PGSC0003DMG400008738, PGSC0003DMG400005334, PGSC0003DMG400018483, PGSC0003DMG401006689, PGSC0003DMG400020297, PGSC0003DMG400025071, PGSC0003DMG402014680, PGSC0003DMG400015167, PGSC0003DMG400016381, PGSC0003DMG400044039, PGSC0003DMG400038267,
PGSC0003DMG400000809, PGSC0003DMG400034669, PGSC0003DMG400016830, PGSC0003DMG400026801, PGSC0003DMG400003888, PGSC0003DMG402014520, PGSC0003DMG400009508, PGSC0003DMG400011320, PGSC0003DMG403011362, PGSC0003DMG400016267, PGSC0003DMG400002570, PGSC0003DMG400026357, PGSC0003DMG401019374, PGSC0003DMG400002896, PGSC0003DMG400003746, PGSC0003DMG400020348, PGSC0003DMG401028242, PGSC0003DMG400022776, PGSC0003DMG400041701, PGSC0003DMG402019457, PGSC0003DMG400002999, PGSC0003DMG400021416, PGSC0003DMG401030099, PGSC0003DMG400011491, PGSC0003DMG400020516,
PGSC0003DMG400019489, PGSC0003DMG400017172, PGSC0003DMG401010182, PGSC0003DMG400011729, PGSC0003DMG400031240, PGSC0003DMG400046575, PGSC0003DMG400025694, PGSC0003DMG400046652, PGSC0003DMG400025016, PGSC0003DMG400010880, PGSC0003DMG400044141, PGSC0003DMG400004715, PGSC0003DMG400005963, PGSC0003DMG400022748, PGSC0003DMG400009898, PGSC0003DMG401031302, PGSC0003DMG402002654, PGSC0003DMG400009560, PGSC0003DMG400031062, PGSC0003DMG401031249, PGSC0003DMG400009026, PGSC0003DMG400032801, PGSC0003DMG400001585, PGSC0003DMG400010177, PGSC0003DMG400021678,
PGSC0003DMG400006171, PGSC0003DMG400017650, PGSC0003DMG400012387, PGSC0003DMG400005208, PGSC0003DMG400026383, PGSC0003DMG400007191, PGSC0003DMG400012021, PGSC0003DMG400020224, PGSC0003DMG401004568, PGSC0003DMG400005734, PGSC0003DMG400020806, PGSC0003DMG400010201, PGSC0003DMG400046492, PGSC0003DMG402017663, PGSC0003DMG400008343, PGSC0003DMG400037874, PGSC0003DMG400019869, PGSC0003DMG400014272, PGSC0003DMG400028694, PGSC0003DMG400002692, PGSC0003DMG400003293, PGSC0003DMG400027536, PGSC0003DMG400022247, PGSC0003DMG402002262, PGSC0003DMG400017474,
PGSC0003DMG401002542, PGSC0003DMG400020589, PGSC0003DMG400027027, PGSC0003DMG400023751, PGSC0003DMG400030115, PGSC0003DMG400005661, PGSC0003DMG400009065, PGSC0003DMG400000597, PGSC0003DMG400026174, PGSC0003DMG400006960, PGSC0003DMG400022663, PGSC0003DMG400020534, PGSC0003DMG400014480, PGSC0003DMG400025623, PGSC0003DMG400031500, PGSC0003DMG400023836, PGSC0003DMG400024984, PGSC0003DMG400019429, PGSC0003DMG400040498, PGSC0003DMG401027324, PGSC0003DMG400043095, PGSC0003DMG400012234, PGSC0003DMG400000211, PGSC0003DMG400014419, PGSC0003DMG400027646,
PGSC0003DMG400029000, PGSC0003DMG400015908, PGSC0003DMG400001700, PGSC0003DMG400013512, PGSC0003DMG400017027, PGSC0003DMG400005947, PGSC0003DMG400022634, PGSC0003DMG400007365, PGSC0003DMG400038627, PGSC0003DMG401017754, PGSC0003DMG400013348, PGSC0003DMG400017163, PGSC0003DMG400010801, PGSC0003DMG400006469, PGSC0003DMG400014685, PGSC0003DMG400010891, PGSC0003DMG400005292, PGSC0003DMG401010311
